Protein homeostasis > ubiquitin-proteasome system > ubiquitin-fold protein conjugation > ubiquitin conjugation (ubiquitylation) > ubiquitin-fold protein (UBQ)
Aquilegia oxysepala, MapMan bin assignment (PLAZA 5.0)

Identifier: 19.2.2.1.1
Parent bin: Protein homeostasis > ubiquitin-proteasome system > ubiquitin-fold protein conjugation > ubiquitin conjugation (ubiquitylation)

Genes assigned to this bin (2):
- Aqoxy4G00644
- Aqoxy2G02811
